Coenzyme A biosynthesis in Chryseobacterium glaciei

Class: Cofactor biosynthesis. Proteins placed by automatic annotation (unreviewed entries).

Sub-pathway: CoA from (R)-pantothenate
Step 1 of 5: pantothenate kinase (EC 2.7.1.33). Genes: coaX (A0O34_08375, A0A172XUM4)
  (R)-pantothenate + ATP = (R)-4'-phosphopantothenate + ADP + H(+) [RHEA:16373]
Step 3 of 5: phosphopantothenoylcysteine decarboxylase (EC 4.1.1.36); phosphopantothenate--cysteine ligase (CTP) (EC 6.3.2.5). Genes: coaBC (A0O34_10170, A0A172XV91)
  N-[(R)-4-phosphopantothenoyl]-L-cysteine + H(+) = (R)-4'-phosphopantetheine + CO2 [RHEA:16793]
  (R)-4'-phosphopantothenate + L-cysteine + CTP = N-[(R)-4-phosphopantothenoyl]-L-cysteine + CMP + diphosphate + H(+) [RHEA:19397]
Step 4 of 5: pantetheine-phosphate adenylyltransferase (EC 2.7.7.3). Genes: coaD (A0O34_05540, A0A172XSM5)
  (R)-4'-phosphopantetheine + ATP + H(+) = 3'-dephospho-CoA + diphosphate [RHEA:19801]
Step 5 of 5: dephospho-CoA kinase (EC 2.7.1.24). Genes: coaE (A0O34_11815, A0A172XWB7)
  3'-dephospho-CoA + ATP = ADP + CoA + H(+) [RHEA:18245]
